# Solute transport > primary active transport > ABC-type transporter superfamily

Organism: Solanum tuberosum
Source: MapMan bin assignment (Mercator4 v7, UniTato)

Solute transport > primary active transport > ABC-type transporter superfamily > ABC group-1 transporter activities (42):
LOC102595609 PGSC0003DMG400011612 Soltu.DM.01G023300 Soltu.DM.02G014390 Soltu.DM.02G014400 Soltu.DM.02G031820 Soltu.DM.02G032330 Soltu.DM.03G000960 Soltu.DM.03G016670 Soltu.DM.03G023020 Soltu.DM.03G023060 Soltu.DM.03G029100 Soltu.DM.03G031760 Soltu.DM.04G007260 Soltu.DM.04G021390 Soltu.DM.05G010750 Soltu.DM.05G010770 Soltu.DM.06G000380 Soltu.DM.06G013580 Soltu.DM.07G027020 Soltu.DM.08G001460 Soltu.DM.08G022530 Soltu.DM.08G028620 Soltu.DM.09G003130 Soltu.DM.09G005360
Soltu.DM.09G014140 Soltu.DM.09G018860 Soltu.DM.09G023380 Soltu.DM.10G008520 Soltu.DM.10G010320 Soltu.DM.11G019180 Soltu.DM.11G019920 Soltu.DM.11G019940 Soltu.DM.11G019950 Soltu.DM.11G019960 Soltu.DM.11G021720 Soltu.DM.11G021730 Soltu.DM.12G009660 Soltu.DM.12G015050 Soltu.DM.12G019510 Soltu.DM.12G020580 Sotub12g023320

Solute transport > primary active transport > ABC-type transporter superfamily > ABC group-2 transporter activities (67):
Soltu.DM.03G026940, Soltu.DM.03G035710, Soltu.DM.02G021680, Soltu.DM.05G021350, Soltu.DM.09G005620, Soltu.DM.06G032240, Soltu.DM.03G024040, Soltu.DM.04G017950, Soltu.DM.11G011430, Soltu.DM.06G026050, Soltu.DM.11G019460, Soltu.DM.12G002900, Soltu.DM.05G025920, Soltu.DM.06G026060, Soltu.DM.01G044620, Soltu.DM.11G006050, Soltu.DM.03G026950, Soltu.DM.06G030420, Soltu.DM.11G006080, Soltu.DM.12G000500, Soltu.DM.01G002400, Soltu.DM.08G016380, Soltu.DM.05G023690, Soltu.DM.05G023710, Soltu.DM.11G023280,
Soltu.DM.05G027180, Soltu.DM.09G028720, Soltu.DM.06G019720, Soltu.DM.03G026970, Soltu.DM.01G044650, Soltu.DM.12G029340, Soltu.DM.01G040840, Soltu.DM.11G021390, Soltu.DM.06G026070, Soltu.DM.06G027270, Soltu.DM.05G004600, Soltu.DM.11G006070, Soltu.DM.01G044630, Soltu.DM.03G023280, Soltu.DM.12G000490, Soltu.DM.05G021360, Soltu.DM.03G027610, Soltu.DM.05G023730, Soltu.DM.08G003320, Soltu.DM.05G025440, Soltu.DM.08G020300, Soltu.DM.11G003540, Soltu.DM.07G023780, Soltu.DM.05G023720, Soltu.DM.12G010080,
Soltu.DM.05G021330, Soltu.DM.06G013410, Soltu.DM.07G027560, Soltu.DM.08G016370, Soltu.DM.11G023140, Soltu.DM.05G025910, Soltu.DM.07G020640, Soltu.DM.04G026230, Soltu.DM.11G019470, Soltu.DM.06G027280, Soltu.DM.05G013420, Soltu.DM.07G024700, Soltu.DM.06G026080, Soltu.DM.09G028710, Soltu.DM.04G001330, Soltu.DM.04G010920, Soltu.DM.12G015620

Identifier: 24.1.3
Parent bin: Solute transport > primary active transport
Child terms with annotated genes: Solute transport > primary active transport > ABC-type transporter superfamily > ABC group-1 transporter activities (42); Solute transport > primary active transport > ABC-type transporter superfamily > ABC group-2 transporter activities (67)
